AGORA2 Staphylococcus pseudintermedius ED99: Purine synthesis
Organism: Staphylococcus pseudintermedius ED99
11 reactions and 13 genes.

reaction | equation | compartment | EC | gene rule | PMID
adenylsuccinate lyase | N6-(1,2-Dicarboxyethyl)-AMP ⇌ AMP + Fumarate | cytosol | 4.3.2.2 | (SPSE_RS03905 or purB) or (purB or SPSE_RS03905) | -
adenylosuccinate lyase | (S)-2-[5-Amino-1-(5-phospho-D-ribosyl)imidazole-4-carboxamido]succinate ⇌ 5-Amino-1-(5-Phospho-D-ribosyl)imidazole-4-carboxamide + Fumarate | cytosol | 4.3.2.2 | (SPSE_RS03905 or purB) or (purB or SPSE_RS03905) | -
Phosphoribosylaminoimidazolecarboxamide Formyltransferase | 10-Formyltetrahydrofolate + 5-Amino-1-(5-Phospho-D-ribosyl)imidazole-4-carboxamide ⇌ 5-Formamido-1-(5-phospho-D-ribosyl)imidazole-4-carboxamide + 5,6,7,8-Tetrahydrofolate | cytosol | 2.1.2.3 | 984892.3.1604_12.peg | -
IMP Cyclohydrolase | H2O + IMP ⇌ 5-Formamido-1-(5-phospho-D-ribosyl)imidazole-4-carboxamide | cytosol | 2.1.2.3, 3.5.4.10 | 984892.3.1604_12.peg | -
Glutamine Phosphoribosyldiphosphate Amidotransferase | L-glutamine + H2O + 5-Phospho-alpha-D-ribose 1-diphosphate → L-glutamate + Diphosphate + 5-Phospho-beta-D-ribosylamine | cytosol | 2.4.2.14 | 984892.3.1607.peg | -
phosphoribosylglycinamide synthetase | ATP + Glycine + 5-Phospho-beta-D-ribosylamine → ADP + N1-(5-Phospho-D-ribosyl)glycinamide + H+ + phosphate | cytosol | 6.3.4.13 | 984892.3.1603.peg | -
phosphoribosylglycinamide formyltransferase, irreversible | 10-Formyltetrahydrofolate + N1-(5-Phospho-D-ribosyl)glycinamide → N2-Formyl-N1-(5-phospho-D-ribosyl)glycinamide + H+ + 5,6,7,8-Tetrahydrofolate | cytosol | 2.1.2.2 | 984892.3.1605_3.peg | -
Phosphoribosylformylglycinamidine Synthase | ATP + N2-Formyl-N1-(5-phospho-D-ribosyl)glycinamide + L-glutamine + H2O → ADP + 2-(Formamido)-N1-(5-phospho-D-ribosyl)acetamidine + L-glutamate + H+ + phosphate | cytosol | 6.3.5.3 | 984892.3.1608_5.peg or 984892.3.1609_6.peg or 984892.3.1610_7.peg | -
phosphoribosylaminoimidazole synthase | ATP + 2-(Formamido)-N1-(5-phospho-D-ribosyl)acetamidine → ADP + 5-amino-1-(5-phospho-D-ribosyl)imidazole + 2 H+ + phosphate | cytosol | 6.3.3.1 | 984892.3.1606_8.peg | -
Phosphoribosylaminoimidazole carboxylase | 5-amino-1-(5-phospho-D-ribosyl)imidazole + ATP + Bicarbonate → 5-amino-1-(5-phospho-D-ribosyl)imidazole-4-carboxylate + ADP + H+ + phosphate | cytosol | 4.1.1.21 | 984892.3.1612_9.peg or 984892.3.1613_22.peg | -
phosphoribosylaminoimidazolesuccinocarboxamide synthase | 5-amino-1-(5-phospho-D-ribosyl)imidazole-4-carboxylate + L-aspartate + ATP → (S)-2-[5-Amino-1-(5-phospho-D-ribosyl)imidazole-4-carboxamido]succinate + ADP + H+ + phosphate | cytosol | 6.3.2.6 | 984892.3.1611_10.peg | -